One subsystem of EMBL GEMs Coriobacterium glomerans PW2, a genome-scale metabolic model of Coriobacterium glomerans PW2: 6 reactions and 1 gene.
The model file names no subsystems; reactions are grouped by the subsystem or pathway that their identifiers have in BiGG, VMH, KEGG or MetaCyc, so a group may be only a fragment of its pathway.

1. 4 Hydroxyphenylpyruvateoxygen oxidoreductase, EC 1.13.11.27
   3-(4-Hydroxyphenyl)pyruvate + O2 -> CO2 + Homogentisate  (cytosol)

2. Homogentisateoxygen 1 2 oxidoreductase  decyclizing, EC 1.13.11.5
   O2 + Homogentisate -> H+ + 4 Maleylacetoacetate  (cytosol)

3. Maleylacetoacetate isomerase, EC 5.2.1.2
   4 Maleylacetoacetate -> 4 Fumarylacetoacetate  (cytosol)

4. Fumarylacetoacetase, EC 3.7.1.2
   H2O + 4 Fumarylacetoacetate -> Acetoacetate + Fumarate + H+  (cytosol)

5. 2-hydroxyhepta-2,4-diene-1,7-dioate isomerase
   2-Hydroxyhepta-2-4-dienedioate <-> 2-Oxohept-3-ene-1,7-dioate  (cytosol)

6. 2-oxo-hept-3-ene-1,7-dioate hydratase, EC 4.2.1.-
   H2O + 2-Oxohept-3-ene-1,7-dioate -> 2,4-Dihydroxyhept-2-enedioate  (cytosol)
   Genes: WP_083809997.1

Subsystem: Tyrosine metabolism